One subsystem of Path2Models BMID000000141258, a genome-scale metabolic model of Ustilago maydis (strain 521 / FGSC 9021): 33 reactions and 33 genes.
The model assigns no subsystems; reactions are grouped by the KEGG pathway of their KEGG reaction, so a group may be only a fragment of its pathway. Arrows are two-way because the pipeline did not curate directions.

1. succinyl-CoA:acetoacetate CoA-transferase, EC 2.8.3.5
   acetoacetate + succinyl-CoA(5-) ⇌ acetoacetyl-CoA(4-) + succinate(2-)  (intracellular)
   Genes: UM02667_1
   KEGG R00410

2. Acetyl-CoA:acetyl-CoA C-acetyltransferase, EC 2.3.1.16, 2.3.1.9
   CoA + acetoacetyl-CoA(4-) ⇌ 2 acetyl-CoA(4-)  (intracellular)
   Genes: UM03571_1
   KEGG R00238

3. acetyl-CoA:acetoacetyl-CoA C-acetyltransferase (thioester-hydrolysing, carboxymethyl-forming), EC 2.3.3.10, 4.1.3.5
   H(+) + CoA + (3S)-3-hydroxy-3-methylglutaryl-CoA(5-) ⇌ acetoacetyl-CoA(4-) + H2O + acetyl-CoA(4-)  (intracellular)
   Genes: UM05362_1
   KEGG R01978

4. (S)-3-hydroxy-3-methylglutaryl-CoA acetoacetate-lyase (acetyl-CoA-forming), EC 4.1.3.4
   acetoacetate + acetyl-CoA(4-) ⇌ (3S)-3-hydroxy-3-methylglutaryl-CoA(5-)  (intracellular)
   Genes: UM02001_1
   KEGG R01360

5. (S)-3-Hydroxy-3-methylglutaryl-CoA hydro-lyase (trans-3-methylglutaconyl-CoA-forming), EC 4.2.1.18
   H2O + 3-methylglutaconyl-CoA ⇌ (3S)-3-hydroxy-3-methylglutaryl-CoA(5-)  (intracellular)
   Genes: UM01935_1
   KEGG R02085

6. acetyl-CoA:propanoyl-CoA 2-C-acetyltransferase, EC 2.3.1.16, 2.3.1.9
   CoA + 2-methylacetoacetyl-CoA(4-) ⇌ acetyl-CoA(4-) + propionyl-CoA(4-)  (intracellular)
   Genes: UM02715_1 or UM03298_1
   KEGG R00927

7. (S)-Methylmalonate semialdehyde:NAD+ oxidoreductase (CoA-propanoylating), EC 1.2.1.27
   CoA + NAD(+) + (S)-methylmalonate semialdehyde ⇌ NADH(2-) + CO(2) + propionyl-CoA(4-)  (intracellular)
   Genes: UM00214_1
   KEGG R00935

8. R07603, EC 1.2.4.4
   2 H(+) + (S)-3-methyl-2-oxovalerate + Thiamine diphosphate ⇌ CO(2) + 2-Methyl-1-hydroxybutyl-TPP  (intracellular)
   Genes: UM05673_1 or UM02461_1
   KEGG R07603

9. R07604, EC 1.2.4.4
   H(+) + [Dihydrolipoyllysine-residue (2-methylpropanoyl)transferase] S-(2-methylbutanoyl)dihydrolipoyllysine + Thiamine diphosphate ⇌ 2-Methyl-1-hydroxybutyl-TPP + Enzyme N6-(lipoyl)lysine  (intracellular)
   Genes: UM05673_1 or UM02461_1
   KEGG R07604

10. enzyme N6-(dihydrolipoyl)lysine:NAD+ oxidoreductase, EC 1.8.1.4
   H(+) + NADH(2-) + Enzyme N6-(lipoyl)lysine ⇌ dihydrolipoylprotein + NAD(+)  (intracellular)
   Genes: UM02461_1 or UM01517_1 or UM04452_1 or UM05673_1 or UM00594_1 or UM03854_1 or UM03994_1 or UM06105_1
   KEGG R07618

11. (S)-2-methylbutanoyl-CoA:enzyme N6-(dihydrolipoyl)lysine S-(2-methylbutanoyl)transferase, EC 2.3.1.168
   dihydrolipoylprotein + 2-methylbutanoyl-CoA ⇌ CoA + [Dihydrolipoyllysine-residue (2-methylpropanoyl)transferase] S-(2-methylbutanoyl)dihydrolipoyllysine  (intracellular)
   Genes: UM02461_1 or UM05673_1
   KEGG R03174

12. 3-Hydroxy-2-methylpropanoate:NAD+ oxidoreductase, EC 1.1.1.31, 1.1.1.35
   3-hydroxy-2-isobutyrate + NAD(+) ⇌ H(+) + NADH(2-) + (S)-methylmalonate semialdehyde  (intracellular)
   Genes: UM01099_1 or UM03275_1 or UM02189_1
   KEGG R05066

13. (S)-Methylmalonate semialdehyde:NAD+ oxidoreductase, EC 1.2.1.3
   H2O + NAD(+) + (S)-methylmalonate semialdehyde ⇌ 2 H(+) + NADH(2-) + methylmalonate(2-)  (intracellular)
   Genes: UM02508_1 or UM03402_1 or UM03523_1 or UM03665_1
   KEGG R03869

14. (2S,3S)-3-hydroxy-2-methylbutanoyl-CoA:NAD+ oxidoreductase, EC 1.1.1.178, 1.1.1.35
   H(+) + NADH(2-) + 2-methylacetoacetyl-CoA(4-) ⇌ (2S,3S)-3-hydroxy-2-methylbutanoyl-CoA(4-) + NAD(+)  (intracellular)
   Genes: UM01099_1 or UM03275_1
   KEGG R04203

15. (2S,3S)-3-Hydroxy-2-methylbutanoyl-CoA hydro-liase, EC 4.2.1.17
   H2O + 2-methylbut-2-enoyl-CoA ⇌ (2S,3S)-3-hydroxy-2-methylbutanoyl-CoA(4-)  (intracellular)
   Genes: UM04973_1
   KEGG R04204

16. L-leucine:NAD+ oxidoreductase (deaminating), EC 1.4.1.9
   H(+) + NADH(2-) + NH4(+) + 4-methyl-2-oxopentanoate ⇌ L-leucine zwitterion + H2O + NAD(+)  (intracellular)
   Genes: UM00115_1 or UM02783_1
   KEGG R01088

17. L-Leucine:2-oxoglutarate aminotransferase, EC 2.6.1.42, 2.6.1.6, 2.6.1.67
   4-methyl-2-oxopentanoate + L-glutamate ⇌ L-leucine zwitterion + 2-oxoglutarate  (intracellular)
   Genes: UM00115_1 or UM02783_1
   KEGG R01090

18. L-Valine:2-oxoglutarate aminotransferase, EC 2.6.1.42, 2.6.1.6
   3-methyl-2-oxobutanoate + L-glutamate ⇌ L-valine zwitterion + 2-oxoglutarate  (intracellular)
   Genes: UM00115_1 or UM02783_1
   KEGG R01214

19. L-Isoleucine:2-oxoglutarate aminotransferase, EC 2.6.1.42, 2.6.1.67
   2-oxoglutarate + L-isoleucine zwitterion ⇌ (S)-3-methyl-2-oxovalerate + L-glutamate  (intracellular)
   Genes: UM00115_1 or UM02783_1
   KEGG R02199

20. L-Isoleucine:oxygen oxidoreductase (deaminating), EC 1.4.3.2
   H2O + L-isoleucine zwitterion + dioxygen ⇌ NH4(+) + hydrogen peroxide + (S)-3-methyl-2-oxovalerate  (intracellular)
   Genes: UM00115_1 or UM02783_1
   KEGG R02197

21. L-Valine:NAD+ oxidoreductase(deaminating), EC 1.4.1.23, 1.4.1.9
   H(+) + NADH(2-) + NH4(+) + 3-methyl-2-oxobutanoate ⇌ L-valine zwitterion + H2O + NAD(+)  (intracellular)
   Genes: UM00115_1 or UM02783_1
   KEGG R01434

22. L-3-amino-isobutanoate:2-oxoglutarate aminotransferase, EC 2.6.1.22
   2-oxoglutarate + (S)-3-aminoisobutyric acid zwitterion ⇌ L-glutamate + (S)-methylmalonate semialdehyde  (intracellular)
   Genes: UM01080_1
   KEGG R04188

23. R07600, EC 1.2.4.4
   H(+) + [Dihydrolipoyllysine-residue (2-methylpropanoyl)transferase] S-(2-methylpropanoyl)dihydrolipoyllysine + Thiamine diphosphate ⇌ 2-Methyl-1-hydroxypropyl-TPP + Enzyme N6-(lipoyl)lysine  (intracellular)
   Genes: UM05673_1
   KEGG R07600

24. R07599, EC 1.2.4.4
   2 H(+) + 3-methyl-2-oxobutanoate + Thiamine diphosphate ⇌ CO(2) + 2-Methyl-1-hydroxypropyl-TPP  (intracellular)
   Genes: UM05673_1
   KEGG R07599

25. R07601, EC 1.2.4.4
   2 H(+) + 4-methyl-2-oxopentanoate + Thiamine diphosphate ⇌ CO(2) + 3-Methyl-1-hydroxybutyl-TPP  (intracellular)
   Genes: UM05673_1
   KEGG R07601

26. R07602, EC 1.2.4.4
   H(+) + [Dihydrolipoyllysine-residue (2-methylpropanoyl)transferase] S-(3-methylbutanoyl)dihydrolipoyllysine + Thiamine diphosphate ⇌ 3-Methyl-1-hydroxybutyl-TPP + Enzyme N6-(lipoyl)lysine  (intracellular)
   Genes: UM05673_1
   KEGG R07602

27. 3-Methylcrotonoyl-CoA:carbon-dioxide ligase (ADP-forming), EC 6.4.1.4
   H(+) + ADP + phosphate + 3-methylglutaconyl-CoA ⇌ ATP + 3-methylbut-2-enoyl-CoA + bicarbonate  (intracellular)
   Genes: UM02822_1
   KEGG R04138

28. 3-Hydroxyisopentyl-CoA hydro-lyase, EC 4.2.1.17
   H2O + 3-methylbut-2-enoyl-CoA ⇌ 3-hydroxyisovaleryl-CoA  (intracellular)
   Genes: UM04973_1
   KEGG R04137

29. 3-methylbutanoyl-CoA:(acceptor) 2,3-oxidoreductase, EC 1.3.8.4, 1.3.8.7, 1.3.99.10, 1.3.99.3
   H(+) + isovaleryl-CoA + FAD ⇌ H(+) + FADH2 + 3-methylbut-2-enoyl-CoA  (intracellular)
   Genes: UM04833_1 or UM00694_1 or UM01049_1 or UM06400_1
   KEGG R04095

30. (S)-3-Hydroxyisobutyryl-CoA hydro-lyase, EC 4.2.1.17
   H2O + methacrylyl-CoA ⇌ (S)-3-hydroxyisobutyryl-CoA  (intracellular)
   Genes: UM04973_1
   KEGG R04224

31. (S)-3-Hydroxyisobutyryl-CoA hydrolase, EC 3.1.2.4
   H2O + (S)-3-hydroxyisobutyryl-CoA ⇌ H(+) + CoA + 3-hydroxy-2-isobutyrate  (intracellular)
   Genes: UM03071_1
   KEGG R05064

32. 2-methylpropanoyl-CoA:(acceptor) 2,3-oxidoreductase, EC 1.3.8.1, 1.3.8.7, 1.3.99.-, 1.3.99.12
   AH2 + methacrylyl-CoA ⇌ isobutyryl-CoA + an oxidized electron acceptor  (intracellular)
   Genes: UM00694_1 or UM01049_1 or UM06400_1
   KEGG R02661

33. (S)-2-methylbutanoyl-CoA:acceptor 2,3-oxidoreductase, EC 1.3.8.1, 1.3.8.7, 1.3.99.12, 1.3.99.2, 1.3.99.3
   AH2 + 2-methylbut-2-enoyl-CoA ⇌ 2-methylbutanoyl-CoA + an oxidized electron acceptor  (intracellular)
   Genes: UM00694_1 or UM01049_1 or UM06400_1
   KEGG R03172

Subsystem: Valine, leucine and isoleucine degradation